# Phagosome - Prionailurus bengalensis (leopard cat)
KEGG pathway pbg04145
Organism: Prionailurus bengalensis (leopard cat) (Eukaryotes > Animals > Mammals > Carnivora)
The steps and any description are KEGG's general ones. This genome's genes are matched to them by orthology.
Class: Cellular Processes > Transport and catabolism

Phagocytosis is the process of taking in relatively large particles by a cell, and is a central mechanism in the tissue remodeling, inflammation, and defense against infectious agents. A phagosome is formed when the specific receptors on the phagocyte surface recognize ligands on the particle surface. After formation, nascent phagosomes progressively acquire digestive characteristics. This maturation of phagosomes involves regulated interaction with the other membrane organelles, including recycling endosomes, late endosomes and lysosomes. The fusion of phagosomes and lysosomes releases toxic products that kill most bacteria and degrade them into fragments. However, some bacteria have strategies to escape the bactericidal mechanisms associated with phagocytosis and survive within host phagocytes.

Interactions and regulation (reference wiring, genes placed by orthology):
- Key: -> activation, -| inhibition, => induced expression, =| repressed expression, --- binding, -+- dissociation, ..> indirect effect, -/- lost interaction, ... state change.
- the complex of EEA1 + RAB5A/RAB5B/RAB5C --- PIK3C3
- the complex of DYNC1H1 group (DYNC1H1, DYNC2H1, DYNC1I2, DYNC1I1, DYNC1LI1, DYNC1LI2) + RAB7A/RAB7B + RILP --- the complex of 122481804 [TUBA] + TUBB1 group (TUBB1, TUBB6, TUBB4B, TUBB4A, TUBB2B, TUBB, 122489290 [TUBB], 122494330 [TUBB])
- 122481804 [TUBA] --- TUBB1 group

Genes:
- PIK3C3 (122470722): phosphatidylinositol 3-kinase catalytic subunit type 3 [K00914; EC 2.7.1.137]
- PIKFYVE (122481711): 1-phosphatidylinositol 3-phosphate 5-kinase isoform X1 [K00921; EC 2.7.1.150]
- PIK3CD (122482064): phosphatidylinositol 4,5-bisphosphate 3-kinase catalytic subunit delta isoform isoform X1 [K00922; EC 2.7.1.153]
- PIK3CA (122491710): phosphatidylinositol 4,5-bisphosphate 3-kinase catalytic subunit alpha isoform [K00922; EC 2.7.1.153]
- PIK3CB (122491934): LOW QUALITY PROTEIN: phosphatidylinositol 4,5-bisphosphate 3-kinase catalytic subunit beta isoform [K00922; EC 2.7.1.153]
- ALPI (122479745): intestinal-type alkaline phosphatase [K01077; EC 3.1.3.1]
- ALPL (122480055): alkaline phosphatase, tissue-nonspecific isozyme [K01077; EC 3.1.3.1]
- 122468964: cathepsin G-like [K01319; EC 3.4.21.20]
- 122486349: neutrophil elastase-like [K01327; EC 3.4.21.37]
- CTSB (122474418): cathepsin B isoform X1 [K01363; EC 3.4.22.1]
- 122474300: procathepsin L-like [K01365; EC 3.4.22.15]
- 122474348: procathepsin L-like isoform X1 [K01365; EC 3.4.22.15]
- 122474543: procathepsin L-like [K01365; EC 3.4.22.15]
- 122474608: LOW QUALITY PROTEIN: procathepsin L-like [K01365; EC 3.4.22.15]
- 122475308: procathepsin L [K01365; EC 3.4.22.15]
- 122475424: procathepsin L-like isoform X1 [K01365; EC 3.4.22.15]
- 122475447: procathepsin L-like [K01365; EC 3.4.22.15]
- 122475465: procathepsin L isoform X1 [K01365; EC 3.4.22.15]
- CTSS (122481131): cathepsin S isoform X1 [K01368; EC 3.4.22.27]
- CTSK (122481133): cathepsin K [K01371; EC 3.4.22.38]
- CTSD (122484136): cathepsin D [K01379; EC 3.4.23.5]
- MMP8 (122482891): neutrophil collagenase [K01402; EC 3.4.24.34]
- MMP9 (122467326): matrix metalloproteinase-9 [K01403; EC 3.4.24.35]
- DNM1 (122474824): dynamin-1 isoform X1 [K01528; EC 3.6.5.5]
- DNM3 (122476380): dynamin-3 isoform X1 [K01528; EC 3.6.5.5]
- ATP6V1H (122495410): V-type proton ATPase subunit H isoform X1 [K02144]
- ATP6V1A (122491453): V-type proton ATPase catalytic subunit A [K02145; EC 7.1.2.2]
- ATP6V0D1 (122494381): V-type proton ATPase subunit d 1 [K02146]
- ATP6V0D2 (122495557): V-type proton ATPase subunit d 2 [K02146]
- ATP6V1B2 (122472669): V-type proton ATPase subunit B, brain isoform [K02147]
- ATP6V1B1 (122496979): V-type proton ATPase subunit B, kidney isoform [K02147]
- ATP6V1C1 (122495689): V-type proton ATPase subunit C 1 [K02148]
- ATP6V1C2 (122497467): V-type proton ATPase subunit C 2 isoform X1 [K02148]
- ATP6V1D (122469237): V-type proton ATPase subunit D isoform X1 [K02149]
- ATP6V1E1 (122473778): V-type proton ATPase subunit E 1 [K02150]
- ATP6V1E2 (122496802): V-type proton ATPase subunit E 2 [K02150]
- ATP6V1F (122488240): V-type proton ATPase subunit F [K02151]
- ATP6V1G1 (122475421): V-type proton ATPase subunit G 1 [K02152]
- ATP6V1G3 (122475962): V-type proton ATPase subunit G 3 [K02152]
- ATP6V1G2 (122478278): V-type proton ATPase subunit G 2 isoform X1 [K02152]
- ATP6V0E2 (122488498): V-type proton ATPase subunit e 2 [K02153]
- ATP6V0E1 (122492202): V-type proton ATPase subunit e 1 [K02153]
- ATP6V0A2 (122470138): V-type proton ATPase 116 kDa subunit a2 isoform X1 [K02154]
- TCIRG1 (122484074): V-type proton ATPase 116 kDa subunit a3 isoform X1 [K02154]
- ATP6V0A1 (122485604): V-type proton ATPase 116 kDa subunit a1 isoform X1 [K02154]
- ATP6V0A4 (122488378): V-type proton ATPase 116 kDa subunit a [K02154]
- ATP6V0C (122471802): V-type proton ATPase 16 kDa proteolipid subunit [K02155]
- PIK3R3 (122480440): phosphatidylinositol 3-kinase regulatory subunit gamma [K02649]
- PIK3R2 (122487093): phosphatidylinositol 3-kinase regulatory subunit beta [K02649]
- PIK3R1 (122489641): phosphatidylinositol 3-kinase regulatory subunit alpha isoform X1 [K02649]
- ATP6V0B (122480391): LOW QUALITY PROTEIN: V-type proton ATPase 21 kDa proteolipid subunit [K03661]
- 122482045: LOW QUALITY PROTEIN: V-type proton ATPase 21 kDa proteolipid subunit-like [K03661]
- ATP6AP1 (122477931): V-type proton ATPase subunit S1 [K03662]
- 122486797: LOW QUALITY PROTEIN: complement C3-like [K03990]
- 122486798: complement C3-like [K03990]
- 122486799: complement C3-like [K03990]
- MBL2 (122492913): mannose-binding protein C [K03991]
- CR1L (122475746): LOW QUALITY PROTEIN: complement component receptor 1-like protein [K04011]
- CD14 (122488155): monocyte differentiation antigen CD14 [K04391]
- RAC1 (122471262): ras-related C3 botulinum toxin substrate 1 isoform X1 [K04392]
- 122474541: LOW QUALITY PROTEIN: ras-related C3 botulinum toxin substrate 1-like [K04392]
- DCTN1 (122497034): dynactin subunit 1 isoform X1 [K04648]
- THBS3 (122476162): thrombospondin-3 isoform X1 [K04659]
- COMP (122487123): cartilage oligomeric matrix protein [K04659]
- THBS2 (122490195): thrombospondin-2 isoform X1 [K04659]
- THBS4 (122490330): thrombospondin-4 [K04659]
- CFTR (122488303): cystic fibrosis transmembrane conductance regulator [K05031; EC 5.6.1.6]
- TLR1 (122467156): toll-like receptor 1 [K05398]
- TAP1 (122489371): antigen peptide transporter 1 [K05653; EC 7.4.2.14]
- TAP2 (122489373): antigen peptide transporter 2 [K05654; EC 7.4.2.14]
- ACTB (122471245): actin beta/gamma 1 [K05692]
- ACTG1 (122485935): actin beta/gamma 1 [K05692]
- ITGB1 (122473976): integrin beta-1 isoform X1 [K05719]
- SYK (122475247): tyrosine-protein kinase SYK isoform X1 [K05855; EC 2.7.10.2]
- CD36 (122487819): platelet glycoprotein 4 [K06259]
- ITGAM (122471411): integrin alpha-M isoform X1 [K06461]
- 122475698: low affinity immunoglobulin gamma Fc region receptor III-like isoform X1 [K06463]
- ITGB2 (122491083): integrin beta-2 [K06464]
- ITGA2 (122493943): integrin alpha-2 [K06481]
- ITGA5 (122473531): integrin alpha-5 [K06484]
- ITGAV (122481545): integrin alpha-V [K06487]
- ITGB3 (122485742): integrin beta-3 [K06493]
- CD63 (122473720): CD63 antigen isoform X1 [K06497]
- FCGR1A (122481082): LOW QUALITY PROTEIN: high affinity immunoglobulin gamma Fc receptor I [K06498]
- FCAR (122493752): immunoglobulin alpha Fc receptor isoform X1 [K06513]
- LAMP2 (122477574): lysosome-associated membrane glycoprotein 2 isoform X1 [K06528]
- LAMP1 (122485040): lysosome-associated membrane glycoprotein 1 [K06528]
- MSR1 (122471522): macrophage scavenger receptor types I and II isoform X1 [K06558]
- MRC1 (122473930): macrophage mannose receptor 1 [K06560]
- PLA2R1 (122481373): LOW QUALITY PROTEIN: secretory phospholipase A2 receptor [K06560]
- MRC2 (122485749): C-type mannose receptor 2 isoform X1 [K06560]
- CD209 (122488624): CD209 antigen [K06563]
- ITGB5 (122491534): integrin beta-5 isoform X1 [K06588]
- 122478235: DLA class I histocompatibility antigen, A9/A9 alpha chain-like isoform X1 [K06751]
- 122478237: H-2 class I histocompatibility antigen, alpha chain-like isoform X1 [K06751]
- 122478281: H-2 class I histocompatibility antigen, alpha chain-like isoform X1 [K06751]
- 122485805: H-2 class I histocompatibility antigen, Q10 alpha chain-like isoform X1 [K06751]
- 122489345: class I histocompatibility antigen, Gogo-B*0101 alpha chain-like isoform X1 [K06751]
- 122489346: LOW QUALITY PROTEIN: class I histocompatibility antigen, Gogo-C*0203 alpha chain-like [K06751]
- 122489348: patr class I histocompatibility antigen, alpha chain E-like isoform X1 [K06751]
- 122489349: DLA class I histocompatibility antigen, A9/A9 alpha chain-like isoform X1 [K06751]
- 122490428: LOW QUALITY PROTEIN: class I histocompatibility antigen, Gogo-B*0102 alpha chain [K06751]
- 122489381: HLA class II histocompatibility antigen, DM beta chain isoform X1 [K06752]
- 122489382: HLA class II histocompatibility antigen, DM alpha chain [K06752]
- 122489383: HLA class II histocompatibility antigen, DO alpha chain [K06752]
- 122469619: immunoglobulin delta heavy chain-like [K06856]
- SEC61G (122487676): protein transport protein Sec61 subunit gamma [K07342]
- 122492059: protein transport protein Sec61 subunit gamma-like [K07342]
- 122481804: tubulin alpha-1B chain-like [K07374]
- TUBB1 (122467213): tubulin beta [K07375]
- TUBB6 (122470538): tubulin beta [K07375]
- TUBB4B (122475297): tubulin beta [K07375]
- TUBB4A (122486790): tubulin beta [K07375]
- TUBB2B (122489288): tubulin beta [K07375]
- 122489290: tubulin beta [K07375]
- TUBB (122489326): tubulin beta [K07375]
- 122494330: tubulin beta [K07375]
- RAC2 (122472709): ras-related C3 botulinum toxin substrate 2 isoform X1 [K07860]
- RAB27A (122468618): ras-related protein Rab-27A [K07885]
- RAB27B (122470787): ras-related protein Rab-27B [K07886]
- RAB5A (122492036): ras-related protein Rab-5A [K07887]
- RAB5B (122473737): ras-related protein Rab-5B [K07888]
- RAB5C (122485595): ras-related protein Rab-5C [K07889]
- RAB7A (122487575): ras-related protein Rab-7a [K07897; EC 3.6.5.2]
- RAB7B (122476513): ras-related protein Rab-7b isoform X1 [K07898]
- 122494596: cytochrome b-245 light chain [K08009]
- NCF2 (122475879): neutrophil cytosol factor 2 [K08010]
- NCF1 (122471366): neutrophil cytosol factor 1 isoform X1 [K08011]
- NCF4 (122472695): neutrophil cytosol factor 4 [K08012]
- CANX (122486005): calnexin [K08054]
- CALR (122486945): calreticulin [K08057]
- PIK3R4 (122492001): phosphoinositide 3-kinase regulatory subunit 4 [K08333; EC 2.7.11.1]
- BECN2 (122476487): beclin-2 [K08334]
- BECN1 (122485623): beclin-1 isoform X1 [K08334]
- ATG12 (122473641): ubiquitin-like protein ATG12 isoform X1 [K08336]
- ATG7 (122487511): ubiquitin-like modifier-activating enzyme ATG7 isoform X1 [K08337]
- ATG5 (122489815): autophagy protein 5 isoform X1 [K08339]
- GABARAPL1 (122473907): gamma-aminobutyric acid receptor-associated protein-like 1 [K08341]
- GABARAP (122484859): gamma-aminobutyric acid receptor-associated protein [K08341]
- GABARAPL2 (122494479): gamma-aminobutyric acid receptor-associated protein-like 2 isoform X1 [K08341]
- ATG4A (122477547): cysteine protease ATG4A [K08342; EC 3.4.22.-]
- ATG4C (122480588): cysteine protease ATG4C isoform X1 [K08342; EC 3.4.22.-]
- ATG4B (122482015): cysteine protease ATG4B isoform X1 [K08342; EC 3.4.22.-]
- ATG4D (122486865): cysteine protease ATG4D isoform X1 [K08342; EC 3.4.22.-]
- ATG3 (122491438): ubiquitin-like-conjugating enzyme ATG3 [K08343]
- STX7 (122489997): syntaxin-7 isoform X1 [K08488]
- STX18 (122479051): syntaxin-18 isoform X1 [K08492]
- SNAP23 (122467650): synaptosomal-associated protein 23 isoform X1 [K08508]
- VAMP7 (122477870): vesicle-associated membrane protein 7 [K08515]
- 122478731: vesicle-associated membrane protein 714-like isoform X1 [K08515]
- SEC22B (122481032): vesicle-trafficking protein SEC22b [K08517]
- OLR1 (122472360): oxidized low-density lipoprotein receptor 1 isoform X1 [K08763]
- SEC61B (122475347): protein transport protein Sec61 subunit beta [K09481]
- COLEC12 (122470617): collectin-12 [K10062]
- COLEC11 (122497506): collectin-11 isoform X1 [K10066]
- 122492914: pulmonary surfactant-associated protein A-like [K10067]
- SFTPD (122492912): pulmonary surfactant-associated protein D [K10068]
- CLEC7A (122472495): C-type lectin domain family 7 member A isoform X1 [K10074]
- M6PR (122473215): cation-dependent mannose-6-phosphate receptor [K10089]
- FCN3 (122479561): ficolin [K10104]
- TLR2 (122475284): toll-like receptor 2 [K10159]
- TLR4 (122475419): toll-like receptor 4 isoform X1 [K10160]
- TLR6 (122467151): toll-like receptor 6 [K10169]
- DYNC1H1 (122469556): cytoplasmic dynein 1 heavy chain 1 [K10413]
- DYNC2H1 (122482894): cytoplasmic dynein 2 heavy chain 1 isoform X1 [K10414]
- DYNC1I2 (122481452): cytoplasmic dynein 1 intermediate chain 2 isoform X1 [K10415]
- DYNC1I1 (122487902): cytoplasmic dynein 1 intermediate chain 1 isoform X1 [K10415]
- DYNC1LI1 (122492088): cytoplasmic dynein 1 light intermediate chain 1 [K10416]
- DYNC1LI2 (122494344): cytoplasmic dynein 1 light intermediate chain 2 [K10416]
- DYNC2LI1 (122467066): cytoplasmic dynein 2 light intermediate chain 1 [K10417]
- DYNLL1 (122470308): dynein light chain 1, cytoplasmic [K10418]
- DYNLL2 (122485331): dynein light chain 2, cytoplasmic [K10418]
- DYNLRB2 (122494499): dynein light chain roadblock-type 2 [K10419]
- DYNLRB1 (122497549): dynein light chain roadblock-type 1 isoform X1 [K10419]
- DYNLT3 (122476870): dynein light chain Tctex-type 1/3 [K10420]
- DYNLT1 (122490409): dynein light chain Tctex-type 1/3 [K10420]
- DCTN2 (122473816): dynactin subunit 2 isoform X1 [K10424]
- DCTN3 (122475336): dynactin 3 [K10425]
- DCTN4 (122493342): dynactin subunit 4 isoform X1 [K10426]
- DCTN5 (122471550): dynactin subunit 5 isoform X1 [K10427]
- DCTN6 (122471732): dynactin subunit 6 isoform X1 [K10428]
- 122468316: microtubule-associated proteins 1A/1B light chain 3B-like [K10435]
- MAP1LC3C (122475987): microtubule-associated proteins 1A/1B light chain 3C [K10435]
- MAP1LC3B (122494581): microtubule-associated proteins 1A/1B light chain 3B [K10435]
- MAP1LC3A (122497545): microtubule-associated proteins 1A/1B light chain 3A [K10435]
- MPO (122485326): myeloperoxidase [K10789; EC 1.11.2.2]
- SEC61A2 (122472411): protein transport protein Sec61 subunit alpha isoform X1 [K10956]
- SEC61A1 (122487591): protein transport protein Sec61 subunit alpha [K10956]
- ANPEP (122467563): aminopeptidase N [K11140; EC 3.4.11.2]
- HGS (122485937): LOW QUALITY PROTEIN: hepatocyte growth factor-regulated tyrosine kinase substrate [K12182]
- EEA1 (122472482): early endosome antigen 1 isoform X1 [K12478]
- 122475591: low affinity immunoglobulin gamma Fc region receptor II-like isoform X1 [K12560]
- NOS1 (122470274): nitric oxide synthase, brain isoform X1 [K13240; EC 1.14.13.39]
- STX4 (122471424): syntaxin-4 [K13502]
- VAMP2 (122484924): vesicle-associated membrane protein 2 [K13504]
- VAMP3 (122479880): vesicle-associated membrane protein 3 [K13505]
- STX12 (122480164): syntaxin-12 [K13813]
- CORO1A (122471497): coronin-1A [K13882]
- RILP (122485120): rab-interacting lysosomal protein isoform X1 [K13883]
- MARCO (122481268): macrophage receptor MARCO [K13884]
- SCARB1 (122470134): scavenger receptor class B member 1 isoform X1 [K13885]
- 122472332: lysozyme C, milk isozyme [K13915; EC 3.2.1.17]
- LYZ (122474024): lysozyme C [K13915; EC 3.2.1.17]
- ALB (122478809): serum albumin [K16141]
- ACTR1A (122493187): centractin [K16575]
- ACTR1B (122496754): centractin [K16575]
- ACTR10 (122469148): actin-related protein 10 [K16576]
- THBS1 (122468795): thrombospondin-1 [K16857]
- LTF (122487183): lactotransferrin [K17283; EC 3.4.21.-]
- ATG16L1 (122481927): autophagy-related protein 16-1 isoform X1 [K17890]
- RUBCN (122491544): run domain Beclin-1-interacting and cysteine-rich domain-containing protein isoform X1 [K19330]
- RABGEF1 (122471378): rab5 GDP/GTP exchange factor isoform X1 [K20131]
- OSBPL2 (122467190): oxysterol-binding protein-related protein 2 isoform X1 [K20174]
- OSBPL1A (122470646): oxysterol-binding protein-related protein 1 isoform X1 [K20174]
- VPS11 (122483049): vacuolar protein sorting-associated protein 11 homolog isoform X1 [K20179]
- VPS16 (122496487): vacuolar protein sorting-associated protein 16 homolog isoform X1 [K20180]
- VPS18 (122468756): vacuolar protein sorting-associated protein 18 homolog isoform X1 [K20181]
- VPS33A (122470175): vacuolar protein sorting-associated protein 33A isoform X1 [K20182]
- VPS39 (122467659): vam6/Vps39-like protein [K20183]
- VPS41 (122487717): vacuolar protein sorting-associated protein 41 homolog isoform X1 [K20184]
- MON1A (122488731): vacuolar fusion protein MON1 homolog A isoform X1 [K20195]
- MON1B (122494487): vacuolar fusion protein MON1 homolog B [K20195]
- ATG16L2 (122483368): protein Atg16l2 isoform X1 [K20868]
- 122474817: neutrophil gelatinase-associated lipocalin-like [K21129]
- UVRAG (122483318): UV radiation resistance-associated gene protein isoform X1 [K21249]
- CYBB (122476847): cytochrome b-245 heavy chain [K21421; EC 1.-.-.-]
- HVCN1 (122470215): voltage-gated hydrogen channel 1 [K22644]
- DNM2 (122486872): dynamin-2 isoform X1 [K23484; EC 3.6.5.5]
- 122496286: bactericidal permeability-increasing protein [K25374]
- TIMD4 (122493218): T-cell immunoglobulin and mucin domain-containing protein 4 [K26936]
- CCZ1 (122471271): vacuolar fusion protein CCZ1 homolog [K27045]
- GAPVD1 (122475034): GTPase-activating protein and VPS9 domain-containing protein 1 isoform X1 [K27566]
